EMBL GEMs Fabibacter misakiensis SK 8: Glycine, serine, alanine, and threonine metabolism
Organism: Fabibacter misakiensis SK 8
3 reactions and 2 genes.
The model file names no subsystems; reactions are grouped by the subsystem or pathway that their identifiers have in BiGG, VMH, KEGG or MetaCyc, so a group may be only a fragment of its pathway.

reaction | equation | compartment | EC | gene rule | PMID
GLYATi: Glycine C acetyltransferase  irreversible | L-2-Amino-3-oxobutanoate + CoA -> Acetyl-CoA + Glycine | cytosol | 2.3.1.37 | WP_069836965.1 | -
THRA2i: L-allo-Threonine Aldolase | L-Allo-threonine -> Acetaldehyde + Glycine | cytosol | 4.1.2.5 | WP_069834365.1 | -
THRAi: Threonine aldolase | L-Threonine -> Acetaldehyde + Glycine | cytosol | 4.1.2.5 | WP_069834365.1 | -